Pathway: Base excision repair - Streptomyces ambofaciens
KEGG pathway samb03410
Organism: Streptomyces ambofaciens (Prokaryotes > Bacteria > Actinomycetota > Streptomyces)
Projected from a reference pathway through KEGG orthologs, so not all of it need apply to this organism.
Class: Genetic Information Processing > Replication and repair

Base excision repair (BER) is the predominant DNA damage repair pathway for the processing of small base lesions, derived from oxidation and alkylation damages. BER is normally defined as DNA repair initiated by lesion-specific DNA glycosylases and completed by either of the two sub-pathways: short-patch BER where only one nucleotide is replaced and long-patch BER where 2-13 nucleotides are replaced. Each sub-pathway of BER relies on the formation of protein complexes that assemble at the site of the DNA lesion and facilitate repair in a coordinated fashion. This process of complex formation appears to provide an increase in specificity and efficiency to the BER pathway, thereby facilitating the maintenance of genome integrity by preventing the accumulation of highly toxic repair intermediates.

## Genes
  nth (SAM23877_4093): Endonuclease III [K10773; EC 3.2.2.-, 4.2.99.18]
  ung (SAM23877_1197): Uracil-DNA glycosylase 1 [K03648; EC 3.2.2.27]
  ung (SAM23877_1407): uracil-DNA-glycosylase [K03648; EC 3.2.2.27]
  mutY (SAM23877_4204): A/G-specific adenine glycosylase [K03575; EC 3.2.2.31]
  SAM23877_1858: putative 3-methyladenine DNA glycosylase [K03652; EC 3.2.2.21]
  mutM (SAM23877_5326): Formamidopyrimidine-DNA glycosylase [K10563; EC 3.2.2.23, 4.2.99.18]
  SAM23877_6595: putative formamidopyrimidine-DNA glycosylase [K10563; EC 3.2.2.23, 4.2.99.18]
  nei (SAM23877_2676): Endonuclease 8 1 [K05522; EC 3.2.2.-, 4.2.99.18]
  nei (SAM23877_5464): putative endonuclease 8 2 [K05522; EC 3.2.2.-, 4.2.99.18]
  alkA (SAM23877_5865): putative bifunctional transcriptional activator/DNA repair enzyme AlkA [K13529; EC 3.2.2.21]
  alkA (SAM23877_6055): putative bifunctional transcriptional activator/DNA repair enzyme AlkA [K13529; EC 3.2.2.21]
  tag (SAM23877_4922): DNA-3-methyladenine glycosylase 1 [K01246; EC 3.2.2.20]
  mug (SAM23877_1342): G/U mismatch-specific DNA glycosylase [K03649; EC 3.2.2.28]
  SAM23877_2072: hypothetical protein [K21929; EC 3.2.2.27]
  SAM23877_4309: DNA polymerase-like protein [K21929; EC 3.2.2.27]
  SAM23877_3223: Exodeoxyribonuclease III [K01142; EC 3.1.11.2]
  SAM23877_6019: putative exonuclease [K01142; EC 3.1.11.2]
  nfo (SAM23877_2205): putative endonuclease 4 [K01151; EC 3.1.21.2]
  polA (SAM23877_2087): DNA polymerase I [K02335; EC 2.7.7.7]
  ligA (SAM23877_5244): DNA ligase 1 [K01972; EC 6.5.1.2]
  ligA (SAM23877_0688): DNA ligase 2 [K01972; EC 6.5.1.2]
